glysoja_036849 targets
Glycine soja, PlantRegMap

Method: promoter motif matches that lie in conserved elements or pass the FunTFBS conservation filter

Targets with a functional binding site (FunTFBS) (18):
glysoja_000267, glysoja_001429, glysoja_001959, glysoja_004897, glysoja_009445, glysoja_009678, glysoja_017770, glysoja_018186, glysoja_021729, glysoja_021756, glysoja_021912, glysoja_032942, glysoja_033458, glysoja_034491, glysoja_036051, glysoja_048532, glysoja_049132, glysoja_049178

Targets with a motif in a conserved element (58):
glysoja_015657, glysoja_039939, glysoja_030396, glysoja_016285, glysoja_023386, glysoja_028104, glysoja_000885, glysoja_020269, glysoja_029661, glysoja_019342, glysoja_022539, glysoja_030737, glysoja_006786, glysoja_039420, glysoja_013031, glysoja_018952, glysoja_027532, glysoja_015662, glysoja_020212, glysoja_004778, glysoja_005937, glysoja_032427, glysoja_036045, glysoja_026148, glysoja_023162,
glysoja_041843, glysoja_028714, glysoja_027315, glysoja_023415, glysoja_016804, glysoja_022620, glysoja_020623, glysoja_049369, glysoja_039204, glysoja_025328, glysoja_026031, glysoja_005787, glysoja_017029, glysoja_042950, glysoja_000205, glysoja_040347, glysoja_034902, glysoja_019878, glysoja_012949, glysoja_014919, glysoja_005737, glysoja_045677, glysoja_001095, glysoja_007674, glysoja_007755,
glysoja_034085, glysoja_002676, glysoja_048557, glysoja_017235, glysoja_038765, glysoja_037968, glysoja_042666, glysoja_047781
